Organism: Vibrio brasiliensis LMG 20546. Proteins placed by automatic annotation (unreviewed entries).

Sub-pathway: S-adenosyl-L-methionine from L-methionine
Step 1 of 1: methionine adenosyltransferase (EC 2.5.1.6). Genes: metK (VIBR0546_05049, E8LVG9)
  L-methionine + ATP + H2O = S-adenosyl-L-methionine + phosphate + diphosphate [RHEA:21080]

Pathway: S-adenosyl-L-methionine biosynthesis (amino-acid biosynthesis) in Vibrio brasiliensis LMG 20546.
